A KEGG organism pathway
Organism: Halosimplex pelagicum (Prokaryotes > Archaea > Methanobacteriota > Halosimplex)
The steps and any description are KEGG's general ones. This genome's genes are matched to them by orthology.

Reaction sequence 1 (genes listed for only part of it):
1) Acetyl-CoA + Oxaloacetate <=> Citrate. Citrate + CoA <=> Acetyl-CoA + H2O + Oxaloacetate (R00351, EC 2.3.3.1, 2.3.3.5). Catalysed by citrate synthase: HZS54_15080; 2-methylcitrate synthase: HZS54_04010.
2) Citrate <=> Isocitrate. Citrate <=> cis-Aconitate + H2O (R01325, EC 4.2.1.3). Catalysed by aconitate hydratase A / 2-methylisocitrate dehydratase: HZS54_00490. Then: Isocitrate <=> cis-Aconitate + H2O (R01900, EC 4.2.1.3). Catalysed by aconitate hydratase A / 2-methylisocitrate dehydratase: HZS54_00490. Alternatively: Citrate <=> Isocitrate (R01324, EC 4.2.1.3). Catalysed by aconitate hydratase A / 2-methylisocitrate dehydratase: HZS54_00490.
3) Isocitrate => 2-Oxoglutarate. Isocitrate + NADP+ <=> Oxalosuccinate + NADPH + H+ (R01899, EC 1.1.1.42). Catalysed by isocitrate dehydrogenase: icd (HZS54_01375). Then: Oxalosuccinate <=> 2-Oxoglutarate + CO2 (R00268, EC 1.1.1.42). Catalysed by isocitrate dehydrogenase: icd. Alternatively: Isocitrate + NADP+ <=> 2-Oxoglutarate + CO2 + NADPH + H+ (R00267, EC 1.1.1.42). Catalysed by isocitrate dehydrogenase: icd.
4) 2-Oxoglutarate + Enzyme N6-(lipoyl)lysine => [Dihydrolipoyllysine-residue succinyltransferase] S-succinyldihydrolipoyllysine. Reaction R00621 then R03316 or R01700. No gene is listed for this step.
5) [Dihydrolipoyllysine-residue succinyltransferase] S-succinyldihydrolipoyllysine <=> Succinyl-CoA + Enzyme N6-(dihydrolipoyl)lysine. Reaction R02570. No gene is listed for this step.
6) Enzyme N6-(dihydrolipoyl)lysine <=> Enzyme N6-(lipoyl)lysine. Enzyme N6-(dihydrolipoyl)lysine + NAD+ <=> Enzyme N6-(lipoyl)lysine + NADH + H+ (R07618, EC 1.8.1.4). Catalysed by dihydrolipoyl dehydrogenase: lpdA (HZS54_04375).
  Alternative to steps 4-5: 2-Oxoglutarate <=> Succinyl-CoA. 2 Reduced ferredoxin + Succinyl-CoA + CO2 + 2 H+ <=> 2 Oxidized ferredoxin + 2-Oxoglutarate + CoA (R01197, EC 1.2.7.11, 1.2.7.3). Catalysed by 2-oxoglutarate/2-oxoacid ferredoxin oxidoreductase subunit alpha: HZS54_22305; 2-oxoglutarate/2-oxoacid ferredoxin oxidoreductase subunit beta: HZS54_22300.
7) Succinyl-CoA <=> Succinate. ATP + Succinate + CoA <=> ADP + Orthophosphate + Succinyl-CoA (R00405, EC 6.2.1.5). Catalysed by succinyl-CoA synthetase alpha subunit: sucD (HZS54_15135); succinyl-CoA synthetase beta subunit: sucC (HZS54_15130).
8) Succinate <=> Fumarate. Quinone + Succinate <=> Hydroquinone + Fumarate (R02164, EC 1.3.5.1). Catalysed by succinate dehydrogenase flavoprotein subunit: HZS54_21255; succinate dehydrogenase iron-sulfur subunit: HZS54_21260; succinate dehydrogenase cytochrome b subunit: sdhC (HZS54_21270); succinate dehydrogenase membrane anchor subunit: HZS54_21265.
9) Fumarate <=> (S)-Malate. (S)-Malate <=> Fumarate + H2O (R01082, EC 4.2.1.2). Catalysed by fumarate hydratase, class II: HZS54_00810.
10) (S)-Malate <=> Oxaloacetate. (S)-Malate + NAD+ <=> Oxaloacetate + NADH + H+ (R00342, EC 1.1.1.37). Catalysed by malate dehydrogenase: HZS54_03735.

Reaction sequence 2:
1) Pyruvate + Thiamin diphosphate => 2-(alpha-Hydroxyethyl)thiamine diphosphate. Pyruvate + Thiamin diphosphate <=> 2-(alpha-Hydroxyethyl)thiamine diphosphate + CO2 (R00014, EC 1.2.4.1). Catalysed by pyruvate dehydrogenase E1 component subunit alpha: pdhA (HZS54_04395), HZS54_07995, pdhA (HZS54_22170); pyruvate dehydrogenase E1 component subunit beta: HZS54_04390.
2) 2-(alpha-Hydroxyethyl)thiamine diphosphate + Enzyme N6-(lipoyl)lysine <=> [Dihydrolipoyllysine-residue acetyltransferase] S-acetyldihydrolipoyllysine + Thiamin diphosphate (R03270, EC 1.2.4.1). Catalysed by pyruvate dehydrogenase E1 component subunit alpha: pdhA, HZS54_07995; pyruvate dehydrogenase E1 component subunit beta: HZS54_04390.
3) [Dihydrolipoyllysine-residue acetyltransferase] S-acetyldihydrolipoyllysine <=> Acetyl-CoA + Enzyme N6-(dihydrolipoyl)lysine. Acetyl-CoA + Enzyme N6-(dihydrolipoyl)lysine <=> CoA + [Dihydrolipoyllysine-residue acetyltransferase] S-acetyldihydrolipoyllysine (R02569, EC 2.3.1.12). Catalysed by pyruvate dehydrogenase E2 component (dihydrolipoyllysine-residue acetyltransferase): HZS54_04385.
  Alternative to steps 1-3: Pyruvate => Acetyl-CoA. Pyruvate + CoA + NAD+ <=> Acetyl-CoA + CO2 + NADH + H+ (R00209, EC 1.2.1.104). Catalysed by pyruvate dehydrogenase E1 component subunit alpha: pdhA, HZS54_07995; pyruvate dehydrogenase E1 component subunit beta: HZS54_04390; dihydrolipoyl dehydrogenase: lpdA; pyruvate dehydrogenase E2 component (dihydrolipoyllysine-residue acetyltransferase): HZS54_04385. Alternatively: 2 Reduced ferredoxin + Acetyl-CoA + CO2 + 2 H+ <=> 2 Oxidized ferredoxin + Pyruvate + CoA (R01196, EC 1.2.7.1, 1.2.7.11). Catalysed by pyruvate ferredoxin oxidoreductase alpha subunit: HZS54_14380; pyruvate ferredoxin oxidoreductase beta subunit: HZS54_14385; 2-oxoglutarate/2-oxoacid ferredoxin oxidoreductase subunit alpha: HZS54_22305; 2-oxoglutarate/2-oxoacid ferredoxin oxidoreductase subunit beta: HZS54_22300.
4) Enzyme N6-(dihydrolipoyl)lysine <=> Enzyme N6-(lipoyl)lysine. Reaction R07618 (lpdA), as in step 6 of reaction sequence 1.

Further reactions:
  Oxaloacetate => Phosphoenolpyruvate. ATP + Oxaloacetate <=> ADP + Phosphoenolpyruvate + CO2 (R00341, EC 4.1.1.49). Catalysed by phosphoenolpyruvate carboxykinase (ATP): HZS54_21760.

Name of this pathway: Citrate cycle (TCA cycle) - Halosimplex pelagicum
KEGG pathway hpel00020
Class: Metabolism > Carbohydrate metabolism

The citrate cycle (TCA cycle, Krebs cycle) is an important aerobic pathway for the final steps of the oxidation of carbohydrates and fatty acids. The cycle starts with acetyl-CoA, the activated form of acetate, derived from glycolysis and pyruvate oxidation for carbohydrates and from beta oxidation of fatty acids. The two-carbon acetyl group in acetyl-CoA is transferred to the four-carbon compound of oxaloacetate to form the six-carbon compound of citrate. In a series of reactions two carbons in citrate are oxidized to CO2 and the reaction pathway supplies NADH for use in the oxidative phosphorylation and other metabolic processes. The pathway also supplies important precursor metabolites including 2-oxoglutarate. At the end of the cycle the remaining four-carbon part is transformed back to oxaloacetate. According to the genome sequence data, many organisms seem to lack genes for the full cycle, but contain genes for specific segments.

Modules complete in this genome:
  Citrate cycle, first carbon oxidation, oxaloacetate => 2-oxoglutarate (M00010)
  Citrate cycle, second carbon oxidation, 2-oxoglutarate => oxaloacetate (M00011)
  Gluconeogenesis, oxaloacetate => fructose-6P (M00003)
  Citrate cycle (TCA cycle, Krebs cycle) (M00009)
  Pyruvate oxidation, pyruvate => acetyl-CoA (M00307)
